Ethanolamine degradation in Azospirillum humicireducens

Class: Amine and polyamine degradation. Proteins placed by automatic annotation (unreviewed entries).

Member: ethanolamine ammonia-lyase (EC 4.3.1.7). Genes: eutB (A6A40_26950, A0A2R4VW05), eutC (A6A40_26955, A0A2R4VW17)
  ethanolamine = acetaldehyde + NH4(+) [RHEA:15313]
